1476577.3 (emmamglass/ProbioticsAndWomensHealth): Phenylalanine, tyrosine and tryptophan biosynthesis
Organism: Nanosynbacter lyticus
5 reactions and 4 genes.
The model file names no subsystems; reactions are grouped by the subsystem or pathway that their identifiers have in BiGG, VMH, KEGG or MetaCyc, so a group may be only a fragment of its pathway.
Identifiers like daa:AKL17_1428 are KEGG genes, often of other species, which seem to stand in for this genome's matching genes.

- Anthranilate + PRPP → N-5-phosphoribosyl-anthranilate + PPi + H+ in the cytosol. ANPRT (EC 2.4.2.18), encoded by daa:AKL17_1428.
- 3-phosphoshikimate + Phosphoenolpyruvate → 5-O--1-Carboxyvinyl-3-phosphoshikimate + Phosphate in the cytosol. 3-Phosphoshikimate 1-Carboxyvinyltransferase (EC 2.5.1.19), encoded by emg:BBD33_02220.
- Pretyrosine + H+ → CO2 + L-Phenylalanine + H2O in the cytosol. L-Arogenate hydro-lyase (decarboxylating) (EC 4.2.1.51, 4.2.1.91), encoded by vcc:FAZ90_06410.
- Oxaloacetate + Pretyrosine ⇌ L-Aspartate + Prephenate in the cytosol. L-arogenate:2-oxoglutarate aminotransferase (EC 2.6.1.57, 2.6.1.78), encoded by mdv:C5Q96_00430.
- Prephenate + H+ → Phenylpyruvate + H2O + CO2 in the cytosol. Prephenate Dehydratase (EC 4.2.1.51, 4.2.1.91), encoded by vcc:FAZ90_06410.

Genes: daa:AKL17_1428, emg:BBD33_02220, vcc:FAZ90_06410, mdv:C5Q96_00430